Target: Ralbp1
Organism: Mus musculus (translated from human by orthology)
Identifier: Q62172
Protein name: RalA-binding protein 1

Regulation collected from pathway and interaction resources:
- Rala (Ras-related protein Ral-A) activates Ralbp1 [BioGRID, CA1, Cui2007, HINT, HPRD, IntAct, KEGG, Lit-BM-17, SPIKE, Wang; PMID 7623849, 10393179, 10364219, 14525976, 15592429, 28851898, 7673236, 9422736, 25241761]
- Ralb (Ras-related protein Ral-B) activates Ralbp1 [CancerCellMap, HINT, HPRD, Lit-BM-17, NetPath, SPIKE, Wang; PMID 9422736, 14525976, 20696399, 32203420, 33214225, 7673236, 21241894, 21686269, 16189514]
- Prkca activates Ralbp1 [HPRD, PhosphoPoint, PhosphoSite, SIGNOR, SPIKE, Sparser, iPTMnet; PMID 16087181, 17706599, 21411502]
- Reps2 inhibits Ralbp1 [HINT, HPRD, NetPath, Wang; PMID 33961781, 35271311, 9422736]
- Casp8 (Caspase-8) activates Ralbp1 [HPRD, Wang; PMID 16227629]
- Signalling regulators without a cited paper, each activates Ralbp1: Rras, Rras2 [KEGG]
- Ar (Androgen receptor) regulates transcription of Ralbp1 [HTRIdb; PMID 20610535]
- Phosphorylation at Ser118 by Prkca [PhosphoSite, Sparser; PMID 21411502]
- Phosphorylation at Ser353 by Prkca [PhosphoSite]
- Phosphorylation at Ser509 by Prkca [PhosphoSite]
- Binding partners, no direction known: 5730409E04Rik [HuRI, IntAct; PMID 25416956, 32296183]; Ap2m1 [HINT, HPRD, IntAct, Lit-BM-17, SPIKE; PMID 10910768, 33961781, 35271311, 26186194, 16713569]; Cby1 [HuRI, IntAct; PMID 32296183]; Ccdc6 [HINT, HuRI, IntAct; PMID 32203420, 33961781, 32296183]; Ccl20 [HINT, SPIKE; PMID 17703191, 18239685]; Ccnb1 [HPRD, Lit-BM-17; PMID 12775724]; Crebzf [HINT, HuRI, IntAct; PMID 33961781, 32296183]; Dlg1 [HINT, IntAct; PMID 24550280, 30126976]; Gps2 [HINT, HuRI, IntAct; PMID 33961781, 25416956, 32296183]; Hook2 [HPRD, HuRI, SPIKE; PMID 16189514]; Msantd4 [HINT, HuRI, IntAct; PMID 33961781, 32296183]; Reps1 [CA1, Cui2007, HINT, HPRD, IntAct, Lit-BM-17, Wang; PMID 9395447, 32203420, 33961781, 35271311, 23414517]; Sapcd2 [HINT, HuRI, IntAct; PMID 33961781, 32296183]; Smarce1 [HuRI, IntAct; PMID 25416956, 32296183]; Synj2bp [Cui2007, HINT, HPRD, Wang; PMID 11882656, 15451561]; Tnfrsf1a [HINT, InnateDB; PMID 15247912, 16115877]; Tsfm [HINT, HuRI, IntAct; PMID 25910212, 32296183]; Zfp707 [HuRI, IntAct; PMID 25416956, 32296183]